Organism: Aquariibacter albus. Proteins placed by automatic annotation (unreviewed entries).

Sub-pathway: XMP from IMP
Step 1 of 1: IMP dehydrogenase (EC 1.1.1.205). Genes: guaB (H4F90_10805, A0A839HSW3)
  IMP + NAD(+) + H2O = XMP + NADH + H(+) [RHEA:11708]

Pathway: XMP biosynthesis via de novo pathway (purine metabolism) in Aquariibacter albus.
